Organism: Beta vulgaris subsp. vulgaris
Source: SugarbeetCyc enzyme list, placed on PMN pathways by enzyme name (computationally predicted pathway/genome database)

Steps:
1. 5 H+ [in] + NADH [in] + a ubiquinone <=> 4 H+ [out] + NAD+ [in] + a ubiquinol (EC 7.1.1.2; location: inner membrane (sensu Gram-negative Bacteria))
   enzyme: NADH:ubiquinone oxidoreductase (H+-transporting), encoded by BV7_156610_UUER, BV7_163320_IIFX, BV7_166550_ODHM, BV7_176000_QIRP, BV7_180260_PUIC, BV7_180310_XFIT, BV8_186510_TRNW, BV9_208800_CUQX, BV9_217480_NSKZ, BV4_088430_PUQH, BV4_089980_TAIO, BV1_014940_GQHM, BV_002680_MGWX, BV4_097360_YEFJ, BV2_033350_CYAS, BV_009540_UOSI, BV2_035740_UXEE, BV_009980_PASQ, BV_010090_EUNY, BV_010440_XPWN, BV_010460_FKHT, BV_011070_QNCT, BV_011080_RGNN, BV_012300_YHFX, BV2_041660_NCAK, BV2_041670_DMMN, BV2_041680_WKQR, BV2_041840_KCEA, BV2_041860_JRMT, BV5_108370_JYYY, BV2_047020_KQDT, BV2_047050_SKJE, BV5_110890_SXXM, BV5_111320_UOKG, BV3_049960_ERZQ, BV_029410_TCIG, BV3_056850_DWAK, BV3_060930_ONFE, BV_034690_XGJI, BV5_120280_WXKZ, BV_042200_YHAK, BV5_124630_JPSZ, BV5_124780_EJZG, BV6_129090_PQTS, BV6_129100_SYAY, BV6_131700_QCYI, BV6_151270_IOYC
   enzyme: NADH:ubiquinone oxidoreductase, encoded by BV7_164230_FEXX, BV7_167330_WPYY, BV7_171940_CKXI, BV8_181570_DRQN, BV8_199640_CEWG, BV9_207550_SWFH, BV4_078310_QZZG, BV_009530_ZJEO, BV5_103790_ETSZ
2. a ubiquinol + 2 oxidized c-type cytochrome [out] => 2 H+ [out] + a ubiquinone + 2 reduced c-type cytochrome [out] (EC 7.1.1.8)
   enzyme: ubiquinol-cytochrome C oxidoreductase, encoded by BV2_047660_OETN, BV5_116480_APQN, BV6_136830_DEEM
3. dioxygen [in] + 8 H+ [in] + 4 reduced c-type cytochrome [out] => 4 H+ [out] + 2 H2O [in] + 4 oxidized c-type cytochrome [out] (EC 7.1.1.9)
   enzyme: cytochrome c oxidase, encoded by BV7_161910_HRTE, BV7_158630_EDOK, BV7_159530_WTFQ, BV7_160390_DMRT, BV7_160840_KCPS, BV7_160880_EZTA, BV7_161480_FETF, BV7_161740_MOQD, BV7_164370_IKNE, BV7_166790_EJCJ, BV7_167640_TJJD, BV7_167920_OHCS, BV7_168800_OJTI, BV7_169150_EGEK, BV7_171030_IDIP, BV7_171040_ZNJU, BV7_173180_HFCT, BV7_173450_YUFH, BV7_174460_UJAY, BV7_176300_EKQT, BV8_181920_AYUW, BV8_182640_KMNI, BV8_183170_JAJU, BV8_192550_EWCE, BV8_194630_EAUC, BV8_194980_TWAC, BV8_197220_UGZY, BV8_199930_HZPR, BV8_201100_GTCU, BV9_204100_AYPI, BV9_205020_PHFN, BV4_072420_AUPJ, BV9_206350_IIMF, BV9_206670_FEIS, BV9_206760_XHCD, BV4_073940_CYJP, BV4_074060_ZAIS, BV1_001160_HQTC, BV4_075200_DQYA, BV9_208820_AMYC, BV4_075760_MJJQ, BV4_076710_WZXH, BV9_210680_RSCM, BV4_077560_UTXM, BV1_002610_PSPS, BV9_211120_SDZZ, BV9_211670_PHMD, BV9_211990_KFWX, BV9_212480_YSAX, BV1_003330_TAQR, BV4_079330_FMTQ, BV4_079670_AJRX, BV9_213610_UDKI, BV4_080060_UPER, BV4_080070_PZWE, BV1_004360_OZCW, BV9_214400_TNKU, BV9_214720_JJKQ, BV4_081470_AAFF, BV9_215110_MRCC, BV4_081840_HKCH, BV1_004700_OTNC, BV9_215850_SRWO, BV1_005080_ARNR, BV9_216870_EFPX, BV4_084440_PFOI, BV1_006150_PYKT, BV1_006660_UXGF, BV4_084810_IXJS, BV9_218370_HCWJ, BV1_007230_IXFE, BV1_007790_IASP, BV9_220040_QKKJ, BV4_088140_TIFI, BV1_010800_JQKQ, BV1_013180_MZKC, BV1_013430_RNCK, BV9_224470_HQWA, BV1_014120_RURP, BV9_225050_YRSO, BV1_019070_WYES, BV1_019100_RAUO, BV4_094640_YXSU, BV_002320_JZQW, BV4_095600_DEMD, BV1_022460_HTMZ, BV_003290_DEFS, BV_003510_CKNP, BV_004140_DUJG, BV4_097120_SCGF, BV4_097410_RWOD, BV2_026310_WFGI, BV2_026760_CZKR, BV_005700_MHJR, BV_006050_RTXY, BV2_028540_PJOM, BV2_029020_YCUA, BV5_100090_FTUU, BV2_032400_TIUJ, BV_009110_FTJM, BV2_036010_EFIQ, BV_010340_ARJN, BV_010360_NHMU, BV2_036200_QXIK, BV2_036750_HUYQ, BV2_037410_XMWG, BV_011110_OAQQ, BV5_104380_PMUH, BV_012320_NING, BV2_041230_CQCO, BV_013230_IPNZ, BV_013310_MCJM, BV2_042800_NJCG, BV2_043850_ZKDX, BV5_107270_CWUS, BV5_107310_IPSD, BV5_107690_DDRC, BV2_044880_EPQF, BV2_045190_RRTO, BV2_046200_TEIS, BV3_048240_KECP, BV3_048880_OEIK, BV3_049940_ASNN, BV3_051240_QUUT, BV3_052320_WMPI, BV3_052760_DZZF, BV5_113690_SANG, BV5_114030_XGSS, BV5_114150_ZSKT, BV5_114300_AONF, BV3_053970_YFFM, BV5_114330_EYEP, BV3_054290_THSY, BV5_114700_KUJG, BV3_055910_CXXO, BV5_114930_SGEC, BV5_116060_XUSQ, BV3_058200_HQRG, BV5_116440_FWSD, BV3_060920_SSYJ, BV5_117830_DWXI, BV3_062420_GZQA, BV3_063550_YRSG, BV3_063660_ZSAP, BV3_064750_IEHR, BV5_120030_JKZA, BV3_065100_MART, BV3_066220_PZHU, BV3_066250_PJST, BV5_120940_UAWW, BV5_122210_ATYT, BV5_122600_CGCU, BV3_067430_GTKP, BV5_123530_KMSW, BV5_123700_AQYY, BV5_123780_AHOC, BV5_124120_DFSS, BV5_126590_GZNE, BV4_071850_ZMGK, BV6_127560_HXGE, BV6_128540_FQMF, BV6_128580_NRGG, BV6_131390_IMZY, BV6_131980_AWEW, BV6_132310_FGWW, BV6_132730_MMDP, BV6_132810_EQSP, BV6_133940_WNWE, BV6_134610_IZAO, BV6_138240_QEUS, BV6_138570_ASTI, BV6_140150_QOJH, BV6_142320_MFKC, BV6_142920_MKRQ, BV6_148650_NAHX, BV7_157930_DCXH, BV7_161810_TRUC, BV6_149880_YXOD, BV6_150780_JXIM, BV6_151940_JJNG, BV6_152000_HQOY, BV6_152020_AFHJ, BV6_152630_RSYX, BV6_154490_KIZO, BV6_154870_ESMC
4. a ubiquinone + succinate [in] => a ubiquinol + fumarate [in] (EC 1.3.5.1; location: inner membrane (sensu Gram-negative Bacteria))
   enzyme: succinate:quinone oxidoreductase, encoded by BV7_171390_HWUA, BV5_116360_SEFR

Genes (246): BV7_156610_UUER, BV7_164230_FEXX, BV7_163320_IIFX, BV7_166550_ODHM, BV7_167330_WPYY, BV7_171940_CKXI, BV7_176000_QIRP, BV7_180260_PUIC, BV7_180310_XFIT, BV8_181570_DRQN, BV8_186510_TRNW, BV8_199640_CEWG, BV9_207550_SWFH, BV9_208800_CUQX, BV4_078310_QZZG, BV9_217480_NSKZ, BV4_088430_PUQH, BV4_089980_TAIO, BV1_014940_GQHM, BV_002680_MGWX, BV4_097360_YEFJ, BV2_033350_CYAS, BV_009530_ZJEO, BV_009540_UOSI, BV2_035740_UXEE, BV_009980_PASQ, BV_010090_EUNY, BV_010440_XPWN, BV_010460_FKHT, BV_011070_QNCT, BV_011080_RGNN, BV5_103790_ETSZ, BV_012300_YHFX, BV2_041660_NCAK, BV2_041670_DMMN, BV2_041680_WKQR, BV2_041840_KCEA, BV2_041860_JRMT, BV5_108370_JYYY, BV2_047020_KQDT, BV2_047050_SKJE, BV5_110890_SXXM, BV5_111320_UOKG, BV3_049960_ERZQ, BV_029410_TCIG, BV3_056850_DWAK, BV3_060930_ONFE, BV_034690_XGJI, BV5_120280_WXKZ, BV_042200_YHAK, BV5_124630_JPSZ, BV5_124780_EJZG, BV6_129090_PQTS, BV6_129100_SYAY, BV6_131700_QCYI, BV6_151270_IOYC, BV2_047660_OETN, BV5_116480_APQN, BV6_136830_DEEM, BV7_161910_HRTE, BV7_158630_EDOK, BV7_159530_WTFQ, BV7_160390_DMRT, BV7_160840_KCPS, BV7_160880_EZTA, BV7_161480_FETF, BV7_161740_MOQD, BV7_164370_IKNE, BV7_166790_EJCJ, BV7_167640_TJJD, BV7_167920_OHCS, BV7_168800_OJTI, BV7_169150_EGEK, BV7_171030_IDIP, BV7_171040_ZNJU, BV7_173180_HFCT, BV7_173450_YUFH, BV7_174460_UJAY, BV7_176300_EKQT, BV8_181920_AYUW, BV8_182640_KMNI, BV8_183170_JAJU, BV8_192550_EWCE, BV8_194630_EAUC, BV8_194980_TWAC, BV8_197220_UGZY, BV8_199930_HZPR, BV8_201100_GTCU, BV9_204100_AYPI, BV9_205020_PHFN, BV4_072420_AUPJ, BV9_206350_IIMF, BV9_206670_FEIS, BV9_206760_XHCD, BV4_073940_CYJP, BV4_074060_ZAIS, BV1_001160_HQTC, BV4_075200_DQYA, BV9_208820_AMYC, BV4_075760_MJJQ, BV4_076710_WZXH, BV9_210680_RSCM, BV4_077560_UTXM, BV1_002610_PSPS, BV9_211120_SDZZ, BV9_211670_PHMD, BV9_211990_KFWX, BV9_212480_YSAX, BV1_003330_TAQR, BV4_079330_FMTQ, BV4_079670_AJRX, BV9_213610_UDKI, BV4_080060_UPER, BV4_080070_PZWE, BV1_004360_OZCW, BV9_214400_TNKU, BV9_214720_JJKQ, BV4_081470_AAFF, BV9_215110_MRCC, BV4_081840_HKCH, BV1_004700_OTNC, BV9_215850_SRWO, BV1_005080_ARNR, BV9_216870_EFPX, BV4_084440_PFOI, BV1_006150_PYKT, BV1_006660_UXGF, BV4_084810_IXJS, BV9_218370_HCWJ, BV1_007230_IXFE, BV1_007790_IASP, BV9_220040_QKKJ, BV4_088140_TIFI, BV1_010800_JQKQ, BV1_013180_MZKC, BV1_013430_RNCK, BV9_224470_HQWA, BV1_014120_RURP, BV9_225050_YRSO, BV1_019070_WYES, BV1_019100_RAUO, BV4_094640_YXSU, BV_002320_JZQW, BV4_095600_DEMD, BV1_022460_HTMZ, BV_003290_DEFS, BV_003510_CKNP, BV_004140_DUJG, BV4_097120_SCGF, BV4_097410_RWOD, BV2_026310_WFGI, BV2_026760_CZKR, BV_005700_MHJR, BV_006050_RTXY, BV2_028540_PJOM, BV2_029020_YCUA, BV5_100090_FTUU, BV2_032400_TIUJ, BV_009110_FTJM, BV2_036010_EFIQ, BV_010340_ARJN, BV_010360_NHMU, BV2_036200_QXIK, BV2_036750_HUYQ, BV2_037410_XMWG, BV_011110_OAQQ, BV5_104380_PMUH, BV_012320_NING, BV2_041230_CQCO, BV_013230_IPNZ, BV_013310_MCJM, BV2_042800_NJCG, BV2_043850_ZKDX, BV5_107270_CWUS, BV5_107310_IPSD, BV5_107690_DDRC, BV2_044880_EPQF, BV2_045190_RRTO, BV2_046200_TEIS, BV3_048240_KECP, BV3_048880_OEIK, BV3_049940_ASNN, BV3_051240_QUUT, BV3_052320_WMPI, BV3_052760_DZZF, BV5_113690_SANG, BV5_114030_XGSS, BV5_114150_ZSKT, BV5_114300_AONF, BV3_053970_YFFM, BV5_114330_EYEP, BV3_054290_THSY, BV5_114700_KUJG, BV3_055910_CXXO, BV5_114930_SGEC, BV5_116060_XUSQ, BV3_058200_HQRG, BV5_116440_FWSD, BV3_060920_SSYJ, BV5_117830_DWXI, BV3_062420_GZQA, BV3_063550_YRSG, BV3_063660_ZSAP, BV3_064750_IEHR, BV5_120030_JKZA, BV3_065100_MART, BV3_066220_PZHU, BV3_066250_PJST, BV5_120940_UAWW, BV5_122210_ATYT, BV5_122600_CGCU, BV3_067430_GTKP, BV5_123530_KMSW, BV5_123700_AQYY, BV5_123780_AHOC, BV5_124120_DFSS, BV5_126590_GZNE, BV4_071850_ZMGK, BV6_127560_HXGE, BV6_128540_FQMF, BV6_128580_NRGG, BV6_131390_IMZY, BV6_131980_AWEW, BV6_132310_FGWW, BV6_132730_MMDP, BV6_132810_EQSP, BV6_133940_WNWE, BV6_134610_IZAO, BV6_138240_QEUS, BV6_138570_ASTI, BV6_140150_QOJH, BV6_142320_MFKC, BV6_142920_MKRQ, BV6_148650_NAHX, BV7_157930_DCXH, BV7_161810_TRUC, BV6_149880_YXOD, BV6_150780_JXIM, BV6_151940_JJNG, BV6_152000_HQOY, BV6_152020_AFHJ, BV6_152630_RSYX, BV6_154490_KIZO, BV6_154870_ESMC, BV7_171390_HWUA, BV5_116360_SEFR

Pathway name: aerobic respiration I (cytochrome c)

Identifier: PWY-3781
Pathway class: Aerobic Respiration; Electron Transfer Chains
Evidence in the reference record: computational

Summary (from the reference record of this pathway):
NADH and FADH2 are formed in the glycolytic and TCA cycles. Each of these energy-rich molecules has a pair of electrons with high transfer potential. The free energy liberated during transfer of those electrons can be used for synthesizing ATP. This electron transfer is performed by a series of four large electron carriers complexes also known as complex I-IV (electron transport chain or respiratory chain), present in the inner mitochondrial membrane. These complexes facilitate the passage of electrons from lower to higher redox potentials. Of those complexes, complex I and II are involved in the oxidation of NADH and FADH2. The flow of electrons resulting from this oxidation causes protons to be pumped from the matrix side to the intermembrane space. This flow generates a proton-motive force composed of a pH gradient and a membrane potential. Those protons flow back into the matrix through various routes. Particularly, protons flow back through the ATP-synthesizing complex embedded in the mitochondrial membrane leading to the synthesis of ATP. Aerobic respiration combines the transport of electrons resulting from the oxidation of NADH and FADH2, paralleled with the creation of a proton gradient and accompanying membrane potential, leading to the synthesis of ATP.
